Organism: Xylophilus rhododendri. Proteins placed by automatic annotation (unreviewed entries).

Member: acyl phosphate:glycerol-3-phosphate acyltransferase (EC 2.3.1.275). Genes: plsY (GT347_03065, A0A857J2F6)
  an acyl phosphate + sn-glycerol 3-phosphate = a 1-acyl-sn-glycero-3-phosphate + phosphate [RHEA:34075]
Member: phosphate acyltransferase (EC 2.3.1.274). Genes: plsX (GT347_08590, A0A857J317)
  a fatty acyl-[ACP] + phosphate = an acyl phosphate + holo-[ACP] [RHEA:42292]

Pathway: phospholipid metabolism (lipid metabolism) in Xylophilus rhododendri.
